MapMan bin: Redox homeostasis > thiol-based redox regulation > thioredoxin reductase activities > ferredoxin-dependent thioredoxin reductase (FTR) complex > subunit alpha
Species: Triticum turgidum
Database: MapMan bin assignment (PLAZA 5.0)
Identifier: 10.4.1.2.1
Parent bin: Redox homeostasis > thiol-based redox regulation > thioredoxin reductase activities > ferredoxin-dependent thioredoxin reductase (FTR) complex

Genes assigned to this bin (2):
- TRITD2Av1G222650
- TRITD2Bv1G184690
